Organism: Caloenas nicobarica. Proteins placed by automatic annotation (unreviewed entries).

Other members. Genes: Cyp7a1 (CALNIC_R07679, A0A7K6T491)

Pathway: bile acid biosynthesis (lipid metabolism) in Caloenas nicobarica.
